1577792.3 (emmamglass/ProbioticsAndWomensHealth): Thiamine metabolism
Organism: Terrisporobacter othiniensis
10 reactions and 12 genes.
The model file names no subsystems; reactions are grouped by the subsystem or pathway that their identifiers have in BiGG, VMH, KEGG or MetaCyc, so a group may be only a fragment of its pathway.
Gene identifiers with a prefix, such as roc:HF520_05235, appear to be sequence matches in KEGG and can belong to other species.

reaction | equation | compartment | EC | gene rule | PMID
Hydroxyethylthiazole Kinase | 4-Methyl-5--2-hydroxyethyl-thiazole + ATP <=> 4-Methyl-5--2-phosphoethyl-thiazole + ADP + H+ | cytosol | 2.7.1.50 | roc:HF520_05235 or dav:DESACE_03750 | -
Tmp-Ppase | H+ + 4-Methyl-5--2-phosphoethyl-thiazole + 4-Amino-2-methyl-5-diphosphomethylpyrimidine <=> PPi + Thiamine phosphate | cytosol | 2.5.1.3 | roc:HF520_05250 or cdf:CD630_17060 | -
Rxnqt-4191.D | Thiamine phosphate + H2O => Thiamin + Phosphate + H+ | cytosol | 3.1.3.-, 3.1.3.100, 3.1.3.2 | roc:HF520_09735 or llm:llmg_1854 or psuu:Psuf_007680 | -
Thiamine Pyrophosphokinase | ATP + Thiamin <=> AMP + TPP + H+ | cytosol | 2.7.6.2 | roc:HF520_09725 | -
Thiamin Diphosphate Phosphohydrolase | H2O + TPP <=> Phosphate + H+ + Thiamine phosphate | cytosol | 3.6.1.15 | roc:HF520_09735 or psuu:Psuf_007680 | -
1-Deoxy-D-Xylulose-5-Phosphate Synthase | Pyruvate + H+ + Glyceraldehyde3-phosphate => CO2 + 1-deoxy-D-xylulose5-phosphate | cytosol | 2.2.1.7 | roc:HF520_09545 | -
Hydroxymethylpyrimidine Kinase (Phosphorylating) | Toxopyrimidine + ATP <=> ADP + H+ + 4-Amino-5-phosphomethyl-2-methylpyrimidine | cytosol | 2.7.1.49 | roc:HF520_05230 | -
Hydroxymethylpyrimidine Phosphokinase | 4-Amino-5-phosphomethyl-2-methylpyrimidine + ATP <=> 4-Amino-2-methyl-5-diphosphomethylpyrimidine + ADP | cytosol | 2.7.4.7 | roc:HF520_05230 | -
2-(2-carboxy-4-methylthiazol-5-yl)ethyl phosphate isomerase | (2R,5Z)-4-methyl-5-[2-(phosphonatooxy)ethylidene]-2,5-dihydro-1,3-thiazole-2-carboxylate => 2-(2-Carboxy-4-methylthiazol-5-yl)ethyl phosphate | cytosol | 5.3.99.10 | bthi:BTK_04255 | -
Thiamin Hydrolase | Toxopyrimidine + 4-Methyl-5--2-hydroxyethyl-thiazole => H2O + Thiamin | cytosol | 3.5.99.2 | roc:HF520_05240 | -